Streptomycin biosynthesis - Haloprofundus sp. MHR1
KEGG pathway halm00521
Organism: Haloprofundus sp. MHR1 (Prokaryotes > Archaea > Methanobacteriota > Haloprofundus)
Genes are placed on KEGG's reference pathway by orthology. The organism may not use every step.
Class: Metabolism > Biosynthesis of other secondary metabolites

Reactions
D-Glucose 1-phosphate => dTDP-glucose. dTTP + D-Glucose 1-phosphate <=> Diphosphate + dTDP-glucose (R02328, EC 2.7.7.24). Catalysed by glucose-1-phosphate thymidylyltransferase: FCF25_01350, FCF25_01710, FCF25_02050, FCF25_02060, FCF25_09880, FCF25_11825; UDP-N-acetylglucosamine diphosphorylase / glucose-1-phosphate thymidylyltransferase / UDP-N-acetylgalactosamine diphosphorylase / glucosamine-1-phosphate N-acetyltransferase / galactosamine-1-phosphate N-acetyltransferase: FCF25_01345.
D-Glucose 1-phosphate <=> D-Glucose 6-phosphate (R08639, EC 5.4.2.2). Catalysed by phosphomannomutase / phosphoglucomutase: glmM (FCF25_06385).
1D-myo-Inositol 3-phosphate => myo-Inositol. 1D-myo-Inositol 3-phosphate + H2O <=> myo-Inositol + Orthophosphate (R01187, EC 3.1.3.25). Catalysed by myo-inositol-1(or 4)-monophosphatase: FCF25_04700, FCF25_05070, FCF25_12710, FCF25_14190.
D-Glucose => D-Glucose 6-phosphate. ATP + D-Glucose <=> ADP + D-Glucose 6-phosphate (R00299, EC 2.7.1.2). Catalysed by glucokinase: FCF25_03775, FCF25_08700.
